N-acetylmuramate degradation in Terracoccus luteus

Class: Amino-sugar metabolism. Proteins placed by automatic annotation (unreviewed entries).

Member: N-acetylmuramic acid 6-phosphate etherase (EC 4.2.1.126). Genes: murQ (DFJ68_0092, A0A495XV54)
  N-acetyl-D-muramate 6-phosphate + H2O = N-acetyl-D-glucosamine 6-phosphate + (R)-lactate [RHEA:26410]
